oleate biosynthesis III (cyanobacteria) in Paragemmobacter aquarius
Subsystem of Gemmobacter-aquarius (paromita98/RECONSTRUCTION-OF-GENOME-SCALE-METABOLIC-MODEL), a genome-scale metabolic model of Paragemmobacter aquarius. It holds 17 reactions.

1. Acyl-CoA:2-acyl-sn-glycerol-3-phosphate O-acyltransferase, EC 2.3.1.51
   Acyl-CoA + 2-Acyl-sn-glycerol 3-phosphate -> H+ + CoA + 1,2-diacyl-sn-glycerol 3-phosphate  (cytosol)
   KEGG R02242; MetaNetX MNXR107401

2. 1-tetradecanoyl-sn-glycerol 3-phosphate O-acyltransferase (n-C12:0), EC 2.3.1.51
   H+ + Dodecanoyl-ACP + 1-dodecanoyl-sn-glycerol 3-phosphate -> ACP + 1,2-didodecanoyl-sn-glycerol 3-phosphate  (cytosol)

3. 1-tetradecanoyl-sn-glycerol 3-phosphate O-acyltransferase (n-C14:0), EC 2.3.1.51
   H+ + Myristoyl-ACP + 1-tetradecanoyl-sn-glycerol 3-phosphate <-> ACP + 1,2-ditetradecanoyl-sn-glycerol 3-phosphate  (cytosol)
   MetaNetX MNXR120588

4. 1-tetradec-7-enoyl-sn-glycerol 3-phosphate O-acyltransferase (n-C14:1), EC 2.3.1.51
   Tetradecenoyl-ACP + 1-tetradec-7-enoyl-sn-glycerol 3-phosphate -> ACP + 1,2-ditetradec-7-enoyl-sn-glycerol 3-phosphate  (cytosol)

5. 1-hexadecanoyl-sn-glycerol 3-phosphate O-acyltransferase (n-C16:0), EC 2.3.1.51
   Palmitoyl-ACP + 1-hexadecanoyl-sn-glycerol 3-phosphate -> ACP + 1,2-dihexadecanoyl-sn-glycerol 3-phosphate  (cytosol)

6. 1-hexadec-7-enoyl-sn-glycerol 3-phosphate O-acyltransferase (n-C16:1), EC 2.3.1.51
   Hexadecenoyl-ACP + 1-hexadec-9-enoyl-sn-glycerol 3-phosphate -> ACP + 1,2-dihexadec-9-enoyl-sn-glycerol 3-phosphate  (cytosol)

7. 1-octadecanoyl-sn-glycerol 3-phosphate O-acyltransferase (n-C18:0), EC 2.3.1.51
   H+ + Octadecanoyl-ACP + 1-octadecanoyl-sn-glycerol 3-phosphate -> ACP + 1,2-dioctadecanoyl-sn-glycerol 3-phosphate  (cytosol)

8. 1-octadec-7-enoyl-sn-glycerol 3-phosphate O-acyltransferase (n-C18:1), EC 2.3.1.51
   Octadecenoyl-ACP + 1-octadec-11-enoyl-sn-glycerol 3-phosphate -> ACP + 1,2-dioctadec-11-enoyl-sn-glycerol 3-phosphate  (cytosol)

9. palmitoyl-1-acylglycerol-3-phosphate O-acyltransferase, EC 2.3.1.51
   Palmitoyl-CoA + 1-hexadecanoyl-sn-glycerol 3-phosphate -> CoA + 1,2-dihexadecanoyl-sn-glycerol 3-phosphate  (cytosol)

10. myristoyl-1-acylglycerol-3-phosphate O-acyltransferase, EC 2.3.1.51
   H+ + Myristoyl-CoA + 1-tetradecanoyl-sn-glycerol 3-phosphate -> CoA + 1,2-ditetradecanoyl-sn-glycerol 3-phosphate  (cytosol)
   MetaNetX MNXR120587

11. stearoyl-1-acylglycerol-3-phosphate O-acyltransferase, EC 2.3.1.51
   H+ + strcoa + 1-octadecanoyl-sn-glycerol 3-phosphate -> CoA + 1,2-dioctadecanoyl-sn-glycerol 3-phosphate  (cytosol)

12. isoheptadecanoyl-1-acylglycerol-3-phosphate O-acyltransferase, EC 2.3.1.51
   fa11coa + 1-isoheptadecanoyl-sn-glycerol 3-phosphate -> H+ + CoA + 1,2-diisoheptadecanoyl-sn-glycerol 3-phosphate  (cytosol)

13. anteisoheptadecanoyl-1-acylglycerol-3-phosphate O-acyltransferase, EC 2.3.1.51
   fa12coa + 1-anteisoheptadecanoyl-sn-glycerol 3-phosphate -> H+ + CoA + 1,2-dianteisoheptadecanoyl-sn-glycerol 3-phosphate  (cytosol)

14. isotetradecanoyl-1-acylglycerol-3-phosphate O-acyltransferase, EC 2.3.1.51
   fa1coa + 1-isotetradecanoyl-sn-glycerol 3-phosphate -> H+ + CoA + 1,2-diisotetradecanoyl-sn-glycerol 3-phosphate  (cytosol)

15. isopentadecanoyl-1-acylglycerol-3-phosphate O-acyltransferase, EC 2.3.1.51
   fa3coa + 1-isopentadecanoyl-sn-glycerol 3-phosphate -> H+ + CoA + 1,2-diisopentadecanoyl-sn-glycerol 3-phosphate  (cytosol)

16. anteisopentadecanoyl-1-acylglycerol-3-phosphate O-acyltransferase, EC 2.3.1.51
   fa4coa + 1-anteisopentadecanoyl-sn-glycerol 3-phosphate -> H+ + CoA + 1,2-dianteisopentadecanoyl-sn-glycerol 3-phosphate  (cytosol)

17. isohexadecanoyl-1-acylglycerol-3-phosphate O-acyltransferase, EC 2.3.1.51
   fa6coa + 1-isohexadecanoyl-sn-glycerol 3-phosphate -> H+ + CoA + 1,2-diisohexadecanoyl-sn-glycerol 3-phosphate  (cytosol)